Organism: Lactuca sativa
Source: MapMan bin assignment (PLAZA 5.0)

Genes assigned to this bin (1):
- Lsat_1_v5_gn_4_70780

MapMan bin: RNA processing > organelle machinery > pre-mRNA splicing > mitochondrial RNA splicing > group-II intron splicing > RNA helicase (PMH)
Identifier: 16.11.4.2.1.4
Parent bin: RNA processing > organelle machinery > pre-mRNA splicing > mitochondrial RNA splicing > group-II intron splicing
